Methylglyoxal degradation in Aequoribacter fuscus

Class: Secondary metabolite metabolism. Proteins placed by automatic annotation (unreviewed entries).

Sub-pathway: (R)-lactate from methylglyoxal
Step 2 of 2: hydroxyacylglutathione hydrolase (EC 3.1.2.6). Genes: gloB (IMCC3088_1128, F3L136)
  an S-(2-hydroxyacyl)glutathione + H2O = a 2-hydroxy carboxylate + glutathione + H(+) [RHEA:21864]
